Pentose and glucuronate interconversions in Aeromonas bestiarum
Subsystem of Aeromonas_bestiarum_S9_bc9__testmultiplegenomes_RAST_fbamodel_SEED_model (TheMEMOLab/SalmonMicrobialGenomeAtlas_SMGA), a genome-scale metabolic model of Aeromonas bestiarum. It holds 6 reactions and 5 genes.
The model file names no subsystems; reactions are grouped by the subsystem or pathway that their identifiers have in BiGG, VMH, KEGG or MetaCyc, so a group may be only a fragment of its pathway.

- ATP + D-Ribulose => ADP + H+ + D-Ribulose5-phosphate in the cytosol_0. ATP:D-ribulose 5-phosphotransferase (EC 2.7.1.16, 2.7.1.47), encoded by Aeromonas_bestiarum_S9_bc9__testmultiplegenomes.RAST.CDS.1086.
- L-Arabinose <=> L-Ribulose in the cytosol_0. L Arabinose aldose ketose isomerase (EC 5.3.1.4), encoded by Aeromonas_bestiarum_S9_bc9__testmultiplegenomes.RAST.CDS.1084.
- ATP + L-Ribulose => ADP + H+ + L-ribulose-5-phosphate in the cytosol_0. ATP:L-ribulose 5-phosphotransferase (EC 2.7.1.16), encoded by Aeromonas_bestiarum_S9_bc9__testmultiplegenomes.RAST.CDS.1086.
- L-ribulose-5-phosphate <=> D-Xylulose5-phosphate in the cytosol_0. L-ribulose-5-phosphate 4-epimerase (EC 5.1.3.4), encoded by Aeromonas_bestiarum_S9_bc9__testmultiplegenomes.RAST.CDS.1085.
- UTP + Glucose-1-phosphate => PPi + UDP-glucose in the cytosol_0. UTP:alpha-D-glucose-1-phosphate uridylyltransferase (EC 2.7.7.9), encoded by Aeromonas_bestiarum_S9_bc9__testmultiplegenomes.RAST.CDS.4512.
- H2O + 2 NAD + UDP-glucose <=> 2 NADH + 3 H+ + UDPglucuronate in the cytosol_0. UDP glucose NAD plus 6 oxidoreductase (EC 1.1.1.22), encoded by Aeromonas_bestiarum_S9_bc9__testmultiplegenomes.RAST.CDS.2673.